Organism: Sphingomonas xanthus. Proteins placed by automatic annotation (unreviewed entries).

Sub-pathway: protoheme from protoporphyrin-IX
Step 1 of 1: protoporphyrin ferrochelatase (EC 4.98.1.1); coproporphyrin ferrochelatase (EC 4.99.1.9). Genes: hemH (FMM02_07280, A0A516IS89)
  heme b + 2 H(+) = protoporphyrin IX + Fe(2+) [RHEA:22584]
  Fe-coproporphyrin III + 2 H(+) = coproporphyrin III + Fe(2+) [RHEA:49572]

Pathway: protoheme biosynthesis (porphyrin-containing compound metabolism) in Sphingomonas xanthus.
